Glutathione metabolism in Kolteria novifilia

Class: Sulfur metabolism. Proteins placed by automatic annotation (unreviewed entries).

Member: glutathione gamma-glutamate hydrolase (EC 3.4.19.13); gamma-glutamyltransferase (EC 2.3.2.2). Genes: ggt (Pan216_49290, A0A518BAN5)
  glutathione + H2O = L-cysteinylglycine + L-glutamate [RHEA:28807]
  an N-terminal (5-L-glutamyl)-[peptide] + an alpha-amino acid = 5-L-glutamyl amino acid + an N-terminal L-alpha-aminoacyl-[peptide] [RHEA:23904]
  an S-substituted glutathione + H2O = an S-substituted L-cysteinylglycine + L-glutamate [RHEA:59468]
